Vesicle trafficking > post-Golgi trafficking > vesicle tethering > RAB5-RAB7-dependent pathway > RAB5 canonical effector (EREX)
Tarenaya hassleriana, MapMan bin assignment (PLAZA 5.0)

Identifier: 22.3.4.5.3
Parent bin: Vesicle trafficking > post-Golgi trafficking > vesicle tethering > RAB5-RAB7-dependent pathway

Genes assigned to this bin (2):
- THA.LOC104818021
- THA.LOC104818613
